Gut microbiome atlas model msp_0575: Sphingolipid metabolism
Organism: [Eubacteriaceae] bacterium CHKCI004 & [Eubacterium] sp. An3 (metagenomic species pangenome msp_0575)
3 reactions.
The model file names no subsystems; reactions are grouped by the subsystem or pathway that their identifiers have in BiGG, VMH, KEGG or MetaCyc, so a group may be only a fragment of its pathway.

1. beta-D-Galactosyl-1,4-beta-D-glucosylceramide galactohydrolase (rxn02409), EC 3.2.1.23
   H2O + LacCer → beta D-Galactose + Glucocerebroside  (cytosol)

2. beta-D-Galactosyl-1,4-beta-D-glucosylceramide galactohydrolase (rxn11567), EC 3.2.1.23
   H2O + LacCer → Galactose + Glucocerebroside  (cytosol)

3. Digalactosylceramide galactohydrolase (rxn11587), EC 3.2.1.22
   H2O + Digalactosylceramide → Galactose + Cerebroside  (cytosol)